Metabolic network seed_Seed300852_3 of Thermus thermophilus (strain ATCC 27634 / DSM 579 / HB8): one group of reactions.

- quinone reductase (rxn08976): NADH + H(+) + 2-demethylmenaquinone-8 => NAD(+) + 2-demethylmenaquinol-8 [cytoplasm]. Genes: peg.466
- NADPH:NAD+ oxidoreductase (rxn00083): NADH + NADP(+) <=> NAD(+) + NADPH [cytoplasm]. Genes: peg.237 and peg.238 and peg.239
- NADH dehydrogenase (menaquinone-8 & 0 protons) (rxn08971): NADH + menaquinone-8 + H(+) => NAD(+) + menaquinol-8 [cytoplasm]. Genes: peg.466
- dihydronicotinamide adenine dinucleotide-coenzyme Q reductase (rxn08975): NADH + ubiquinone-8 + H(+) => ubiquinol-8 + NAD(+) [cytoplasm]. Genes: peg.466

Group: Oxidoreductases: acting on NADH or NADPH (EC 1.6)
